Predicted complex PLPPR1-PLPPR4-STX4-STXBP3
Organism: Homo sapiens
Complex Portal accession: CPX-16557

Components:
- STXBP3 (Syntaxin-binding protein 3, UniProt O00186)
- STX4 (Syntaxin-4, UniProt Q12846)
- PLPPR4 (Phospholipid phosphatase-related protein type 4, UniProt Q7Z2D5)
- PLPPR1 (Phospholipid phosphatase-related protein type 1, UniProt Q8TBJ4)

hu.MAP: huMAP3_12473.1
Evidence: machine learning method evidence used in automatic assertion (ECO:0008004)